A KEGG organism pathway
Organism: Drosophila sechellia (Eukaryotes > Animals > Insects > Diptera)
Genes are placed on KEGG's reference pathway by orthology. The organism may not use every step.

## Reaction sequence 1
1. 2,22,25-Trideoxyecdysone <=> 2,22-Dideoxyecdysone (R08133, EC 1.14.-.-). Catalysed by ecdysteroid 25-hydroxylase: phtm (116802150).
2. 2,22-Dideoxyecdysone => 2-Deoxyecdysone. 2,22-Dideoxyecdysone + Oxygen + 2 Reduced adrenal ferredoxin + 2 H+ <=> 2-Deoxyecdysone + 2 Oxidized adrenal ferredoxin + H2O (R08134, EC 1.14.15.44). Catalysed by 3-dehydro-2,22-dideoxyecdysone 22-hydroxylase: dib (6610708).
3. 2-Deoxyecdysone <=> Ecdysone (R08135, EC 1.14.-.-). Catalysed by ecdysteroid 2-hydroxylase: sad (6606762).
4. Ecdysone => 20-Hydroxyecdysone. Ecdysone + Reduced acceptor + Oxygen <=> 20-Hydroxyecdysone + Acceptor + H2O (R02374, EC 1.14.99.22). Catalysed by ecdysone 20-monooxygenase: shd (6605674).

## Reaction sequence 2 (genes listed for only part of it)
1. trans,trans-Farnesyl diphosphate => (2E,6E)-Farnesol. trans,trans-Farnesyl diphosphate + 2 H2O <=> (2E,6E)-Farnesol + 2 Orthophosphate (R08144, EC 3.1.3.-). Catalysed by farnesyl diphosphate phosphatase: 6616183, 6619926, 6619928.
2. (2E,6E)-Farnesol => 2-trans,6-trans-Farnesal. (2E,6E)-Farnesol + NADP+ <=> 2-trans,6-trans-Farnesal + NADPH + H+ (R03264, EC 1.1.1.216). Catalysed by NADP+-dependent farnesol dehydrogenase: 6605603, 6613582, 6614041, Antdh (6617640), 6619743, 6619909, 6620024, 6620089, 6620090.
3. 2-trans,6-trans-Farnesal => Farnesoic acid. 2-trans,6-trans-Farnesal + NAD+ + H2O <=> Farnesoic acid + NADH + H+ (R08146, EC 1.2.1.3). Catalysed by aldehyde dehydrogenase (NAD+): Aldh (6611805), 6617108.
4. Farnesoic acid => Methyl farnesoate. Farnesoic acid + S-Adenosyl-L-methionine <=> Methyl farnesoate + S-Adenosyl-L-homocysteine (R08147, EC 2.1.1.325). Catalysed by juvenile hormone-III synthase: jhamt (6613700).
5. Methyl farnesoate => Juvenile hormone III. Reaction R08148. No gene is listed for this step.
6. From the product of step 3: Farnesoic acid => Juvenile hormone III acid. Reaction R10925. No gene is listed for this step.
7. Juvenile hormone III acid => Juvenile hormone III. Juvenile hormone III acid + S-Adenosyl-L-methionine <=> Juvenile hormone III + S-Adenosyl-L-homocysteine (R08151, EC 2.1.1.325). Catalysed by juvenile hormone-III synthase: jhamt.

## Further reactions
Juvenile hormone III => Juvenile hormone III acid. Juvenile hormone III + H2O <=> Juvenile hormone III acid + Methanol (R08149, EC 3.1.1.59). Catalysed by juvenile-hormone esterase: Jhe (6609376).
Juvenile hormone III acid => (10S)-Juvenile hormone III acid diol. Juvenile hormone III acid + H2O <=> (10S)-Juvenile hormone III acid diol (R08152). Catalysed by juvenile hormone epoxide hydrolase: Jheh1 (6609870), Jheh2 (6609871), Jheh3 (6609872).
Juvenile hormone III => (10S)-Juvenile hormone III diol. Juvenile hormone III + H2O <=> (10S)-Juvenile hormone III diol (R08153). Catalysed by juvenile hormone epoxide hydrolase: Jheh1, Jheh2, Jheh3.
(10S)-Juvenile hormone III diol => (10S)-Juvenile hormone III acid diol. (10S)-Juvenile hormone III diol + H2O <=> (10S)-Juvenile hormone III acid diol + Methanol (R08150, EC 3.1.1.59). Catalysed by juvenile-hormone esterase: Jhe.
Ecdysone => 3-Dehydroecdysone. Ecdysone + Oxygen <=> 3-Dehydroecdysone + Hydrogen peroxide (R02373, EC 1.1.3.16). Catalysed by ecdysone oxidase: Eo (6619576).
20-Hydroxyecdysone <=> 20,26-Dihydroxyecdysone (R08143, EC 1.14.-.-). Catalysed by 26-hydroxylase: Cyp18a1 (6614898).
7-Dehydrocholesterol <=> 14alpha-Hydroxy-5beta-cholest-7-ene-3,6-dione (R08132). Catalysed by cytochrome P450 family 307 subfamily A: spok (116801578), spo (6610890).
14alpha-Hydroxy-5beta-cholest-7-ene-3,6-dione <=> 2,22-Dideoxy-3-dehydroecdysone (R08136, EC 1.14.-.-). Catalysed by ecdysteroid 25-hydroxylase: phtm.
2,22-Dideoxy-3-dehydroecdysone => 3-Dehydro-2-deoxyecdysone. 2,22-Dideoxy-3-dehydroecdysone + Oxygen + 2 Reduced adrenal ferredoxin + 2 H+ <=> 3-Dehydro-2-deoxyecdysone + 2 Oxidized adrenal ferredoxin + H2O (R08138, EC 1.14.15.44). Catalysed by 3-dehydro-2,22-dideoxyecdysone 22-hydroxylase: dib.
3-Dehydro-2-deoxyecdysone <=> 3-Dehydroecdysone (R08139, EC 1.14.-.-). Catalysed by ecdysteroid 2-hydroxylase: sad.

The pathway described above: Insect hormone biosynthesis - Drosophila sechellia
KEGG pathway dse00981
Class: Metabolism > Metabolism of terpenoids and polyketides

## Modules complete in this genome
Molting hormone biosynthesis, insects, 2,22,25-trideoxyecdysone => ecdysone => 20-hydroxyecdysone (M01013)
